Organism: Zoysia japonica ssp. nagirizaki
Source: MapMan bin assignment (PLAZA 5.0)

TREX/THO trafficking complex (21):
Zjn_sc00002.1.g05750.1.sm.mkhc, Zjn_sc00002.1.g05755.1.br, Zjn_sc00002.1.g06140.1.sm.mkhc, Zjn_sc00002.1.g16590.1.sm.mkhc, Zjn_sc00002.1.g17250.1.am.mkhc, Zjn_sc00003.1.g04660.1.am.mkhc, Zjn_sc00003.1.g14510.1.sm.mkhc, Zjn_sc00004.1.g13110.1.sm.mkhc, Zjn_sc00007.1.g03730.1.am.mkhc, Zjn_sc00009.1.g02850.1.am.mkhc, Zjn_sc00012.1.g00140.1.am.mkhc, Zjn_sc00022.1.g00060.1.sm.mkhc, Zjn_sc00023.1.g06230.1.sm.mkhc, Zjn_sc00026.1.g00740.1.sm.mkhc, Zjn_sc00027.1.g00150.1.sm.mkhc, Zjn_sc00030.1.g00590.1.sm.mkhc, Zjn_sc00066.1.g00140.1.sm.mkhc, Zjn_sc00091.1.g01080.1.sm.mkhc, Zjn_sc00134.1.g00190.1.am.mkhc, Zjn_sc00154.1.g00300.1.am.mkhc, Zjn_sc00206.1.g00100.1.am.mk

TREX-2 trafficking complex (8):
Zjn_sc00001.1.g03500.1.sm.mkhc, Zjn_sc00012.1.g06530.1.sm.mkhc, Zjn_sc00018.1.g06500.1.sm.mkhc, Zjn_sc00025.1.g04360.1.am.mkhc, Zjn_sc00043.1.g02720.1.sm.mk, Zjn_sc00115.1.g00710.1.am.mkhc, Zjn_sc00138.1.g01110.1.am.mkhc, Zjn_sc03113.1.g00010.1.am.mk

Remodeling (3):
Zjn_sc00002.1.g13960.1.sm.mkhc, Zjn_sc00003.1.g11860.1.sm.mkhc, Zjn_sc00017.1.g01570.1.am.mkhc

MapMan bin: RNA processing > messenger ribonucleoparticle (mRNP) export
Identifier: 16.10
Parent bin: RNA processing
Child terms with annotated genes: RNA processing > messenger ribonucleoparticle (mRNP) export > TREX/THO mRNP trafficking complex (21); RNA processing > messenger ribonucleoparticle (mRNP) export > TREX-2 mRNP trafficking complex (8); RNA processing > messenger ribonucleoparticle (mRNP) export > mRNP remodeling (3)
